# Secondary metabolism > terpenoids > carotenoid biosynthesis > carotenes > lycopene epsilon cyclase (LCY-e)

Organism: Cucumis sativus L.
Source: MapMan bin assignment (PLAZA 5.0)

Genes assigned to this bin (1):
- CsaV3_2G001370

Identifier: 9.1.6.1.5
Parent bin: Secondary metabolism > terpenoids > carotenoid biosynthesis > carotenes
